Cholesterol metabolism in Mytilus galloprovincialis

Class: Steroid metabolism. Proteins placed by automatic annotation (unreviewed entries).

Member: adrenodoxin-NADP(+) reductase (EC 1.18.1.6). Genes: MGAL_10B001750 (A0A8B6HJZ0)
  2 reduced [adrenodoxin] + NADP(+) + H(+) = 2 oxidized [adrenodoxin] + NADPH [RHEA:42312]
